A KEGG organism pathway
Organism: Nodularia sphaerocarpa (Prokaryotes > Bacteria > Cyanobacteriota > Nodularia)
Derived from the reference map by orthology, which does not show that the pathway is active here.

## Reactions
* Hexanoyl-CoA => trans-Hex-2-enoyl-CoA. Hexanoyl-CoA + FAD <=> trans-Hex-2-enoyl-CoA + FADH2 (R04751, EC 1.3.8.1). Catalysed by butyryl-CoA dehydrogenase: mmgC (BDGGKGIB_02943).
* Butanoyl-CoA => Crotonoyl-CoA. Butanoyl-CoA + FAD <=> FADH2 + Crotonoyl-CoA (R01175, EC 1.3.8.1). Catalysed by butyryl-CoA dehydrogenase: mmgC.
* Hexadecanoic acid <=> Palmitoyl-CoA. ATP + Hexadecanoic acid + CoA <=> AMP + Palmitoyl-CoA + Diphosphate (R01280, EC 6.2.1.3). Catalysed by long-chain-fatty-acid---CoA ligase: BDGGKGIB_03272.
* Primary alcohol <=> Aldehyde. Primary alcohol + NAD+ <=> Aldehyde + NADH + H+ (R00623, EC 1.1.1.1). Catalysed by S-(hydroxymethyl)glutathione dehydrogenase / alcohol dehydrogenase: flhA (BDGGKGIB_02947).
* Aldehyde <=> Fatty acid. Aldehyde + NAD+ + H2O <=> Fatty acid + NADH + H+ (R00631, EC 1.2.1.3). Catalysed by aldehyde dehydrogenase (NAD+): alkH (BDGGKGIB_00475), styD (BDGGKGIB_03759).

This pathway is Fatty acid degradation - Nodularia sphaerocarpa.
KEGG pathway nsph00071
Class: Metabolism > Lipid metabolism

## Modules complete in this genome
* beta-Oxidation, acyl-CoA synthesis (M00086)
